Pathway: DNA replication - Lactiplantibacillus pentosus
KEGG pathway lpg03030
Organism: Lactiplantibacillus pentosus (Prokaryotes > Bacteria > Bacilli > Lactiplantibacillus)
Derived from the reference map by orthology, which does not show that the pathway is active here.
Class: Genetic Information Processing > Replication and repair

A complex network of interacting proteins and enzymes is required for DNA replication. Generally, DNA replication follows a multistep enzymatic pathway. At the DNA replication fork, a DNA helicase (DnaB or MCM complex) precedes the DNA synthetic machinery and unwinds the duplex parental DNA in cooperation with the SSB or RPA. On the leading strand, replication occurs continuously in a 5 to 3 direction, whereas on the lagging strand, DNA replication occurs discontinuously by synthesis and joining of short Okazaki fragments. In prokaryotes, the leading strand replication apparatus consists of a DNA polymerase (pol III core), a sliding clamp (beta), and a clamp loader (gamma delta complex). The DNA primase (DnaG) is needed to form RNA primers. Normally, during replication of the lagging-strand DNA template, an RNA primer is removed either by an RNase H or by the 5 to 3 exonuclease activity of DNA pol I, and the DNA ligase joins the Okazaki fragments. In eukaryotes, three DNA polymerases (alpha, delta, and epsilon) have been identified. DNA primase forms a permanent complex with DNA polymerase alpha. PCNA and RFC function as a clamp and a clamp loader. FEN 1 and RNase H1 remove the RNA from the Okazaki fragments and DNA ligase I joins the DNA.

## Genes
  BB562_10975: hypothetical protein [K02342; EC 2.7.7.7]
  BB562_13000: exonuclease [K02342; EC 2.7.7.7]
  dnaE (BB562_08075): DNA polymerase III subunit alpha [K02337; EC 2.7.7.7]
  polC (BB562_07500): PolC-type DNA polymerase III [K03763; EC 2.7.7.7]
  BB562_13560: DNA polymerase III subunit gamma/tau [K02343; EC 2.7.7.7]
  BB562_13530: DNA polymerase III subunit delta' [K02341; EC 2.7.7.7]
  BB562_06890: DNA polymerase III subunit delta [K02340; EC 2.7.7.7]
  BB562_00010: DNA polymerase III subunit beta [K02338; EC 2.7.7.7]
  BB562_00060: replicative DNA helicase [K02314; EC 5.6.2.3]
  BB562_07790: DNA primase [K02316; EC 2.7.7.101]
  BB562_00040: single-stranded DNA-binding protein [K03111]
  BB562_07200: single-stranded DNA-binding protein [K03111]
  BB562_01680: ribonuclease H [K03469; EC 3.1.26.4]
  BB562_04655: ribonuclease [K03469; EC 3.1.26.4]
  BB562_08585: ribonuclease HI [K03469; EC 3.1.26.4]
  BB562_08250: ribonuclease HII [K03470; EC 3.1.26.4]
  BB562_09840: DNA polymerase I [K02335; EC 2.7.7.7]
  ligA (BB562_11645): DNA ligase (NAD(+)) LigA [K01972; EC 6.5.1.2]
